Organism: Roseospira marina. Proteins placed by automatic annotation (unreviewed entries).

Member: thymidylate synthase (FAD) (EC 2.1.1.148). Genes: thyX (F1188_11310, A0A5M6IB46)
  dUMP + (6R)-5,10-methylene-5,6,7,8-tetrahydrofolate + NADPH + H(+) = dTMP + (6S)-5,6,7,8-tetrahydrofolate + NADP(+) [RHEA:29043]

Pathway: dTTP biosynthesis (pyrimidine metabolism) in Roseospira marina.
